One subsystem of Gut microbiome atlas model msp_0511, a genome-scale metabolic model of unclassified Muribaculaceae (metagenomic species pangenome msp_0511): 5 reactions.
The model file names no subsystems; reactions are grouped by the subsystem or pathway that their identifiers have in BiGG, VMH, KEGG or MetaCyc, so a group may be only a fragment of its pathway.

reaction | equation | compartment | EC | gene rule | PMID
S-Formylglutathione hydrolase | H2O + S-Formylglutathione → GSH + Formate + H+ | cytosol | 3.1.2.12 | - | -
Hydrogen:(acceptor) oxidoreductase | Coenzyme F420 + H2 → Reduced coenzyme F420 | cytosol | 1.12.98.1 | - | -
ATP:D-fructose-6-phosphate 1-phosphotransferase | ATP + D-fructose-6-phosphate → ADP + D-fructose-1,6-bisphosphate | cytosol | 2.7.1.11 | - | -
D-Fructose-1,6-bisphosphate 1-phosphohydrolase | H2O + D-fructose-1,6-bisphosphate → Phosphate + H+ + D-fructose-6-phosphate | cytosol | 3.1.3.11 | - | -
D-Fructose-1,6-bisphosphate D-glyceraldehyde-3-phosphate-lyase | D-fructose-1,6-bisphosphate ⇌ Glycerone-phosphate + Glyceraldehyde3-phosphate | cytosol | 4.1.2.13 | - | -

Subsystem: Methane metabolism